A KEGG organism pathway
Organism: Lacticaseibacillus styriensis (Prokaryotes > Bacteria > Bacilli > Lacticaseibacillus)
Genes are placed on KEGG's reference pathway by orthology. The organism may not use every step.
Only part of this genome's gene assignments is listed here.

Genes
- ebgA (LACSTY_000398): evolved beta-galactosidase subunit alpha [K12111; EC 3.2.1.23]

Name of this pathway: Other glycan degradation - Lacticaseibacillus styriensis
KEGG pathway lsb00511
Class: Metabolism > Glycan biosynthesis and metabolism
